L-valine degradation in Paraburkholderia panacisoli

Class: Amino-acid degradation. Proteins placed by automatic annotation (unreviewed entries).

Member: 3-hydroxyisobutyrate dehydrogenase (EC 1.1.1.31). Genes: mmsB (FVF58_07140, A0A5B0HEW9)
  3-hydroxy-2-methylpropanoate + NAD(+) = 2-methyl-3-oxopropanoate + NADH + H(+) [RHEA:17681]
